Phosphotransferase system (PTS) - Maridesulfovibrio salexigens
KEGG pathway dsa02060
Organism: Maridesulfovibrio salexigens (Prokaryotes > Bacteria > Thermodesulfobacteriota > Maridesulfovibrio)
The steps and any description are KEGG's general ones. This genome's genes are matched to them by orthology.
Class: Environmental Information Processing > Membrane transport

The phosphoenolpyruvate (PEP)-dependent phosphotransferase system (PTS) is a major mechanism used by bacteria for uptake of carbohydrates, particularly hexoses, hexitols, and disaccharides, where the source of energy is from PEP. The PTS consists of two general components, enzyme I (EI) and histidine phosphocarrier protein (HPr), and of membrane-bound sugar specific permeases (enzymes II). Each enzyme II (EII) complex consists of one or two hydrophobic integral membrane domains (domains C and D) and two hydrophilic domains (domains A and B). EII complexes may exist as distinct proteins or as a single multidomain protein. The PTS catalyzes the uptake of carbohydrates and their conversion into their respective phosphoesters during transport. There are four successive phosphoryl transfers in the PTS. Initial autophosphorylation of EI, using PEP as a substrate, is followed by transfer of the phosphoryl group from EI to HPr. EIIA catalyzes the self-phosphoryl transfer from HPr after which the phosphoryl group is transferred to histidine or cysteine residues of EIIB. The sugar is transported through the membrane-bound EIIC and is phosphorylated by the appropriate sugar-specific EIIB.

## Interactions and regulation (reference wiring, genes placed by orthology)
- Desal_0205 [ptsH] activates Desal_2388 [celB] and the complex of Desal_2249 [manY] + Desal_2251 [manXa] by phosphorylation.
- The complex of Desal_2249 [manY] + Desal_2251 [manXa] is linked to D-Mannose 6-phosphate (relation type not given).
- Desal_2388 [celB] is linked to N,N'-Diacetylchitobiose 6'-phosphate/6-Phospho-beta-D-glucosyl-(1,4)-D-glucose (relation type not given).
- D-Mannose is linked to the complex of Desal_2249 [manY] + Desal_2251 [manXa] (relation type not given).
- Nitrogen is linked to Desal_2253 [ptsN] (relation type not given).
- Cellobiose/Chitobiose is linked to Desal_2388 [celB] (relation type not given).

## Genes
- Desal_0205: Phosphotransferase system, phosphocarrier protein HPr [K02784]
- Desal_2388: diguanylate phosphodiesterase [K02761]
- Desal_2251: PTS system fructose subfamily IIA component [K02793; EC 2.7.1.191]
- Desal_2249: conserved hypothetical protein [K02795]
- Desal_2543: phosphoenolpyruvate-protein phosphotransferase [K23993; EC 2.7.3.9, 2.7.1.202]
- Desal_2253: putative PTS IIA-like nitrogen-regulatory protein PtsN [K02806; EC 2.7.1.-]
